Pathway: Propanoate metabolism - Bdellovibrio sp. qaytius
KEGG pathway bdq00640
Organism: Bdellovibrio sp. qaytius (Prokaryotes > Bacteria > Bdellovibrionota > Bdellovibrio)
Projected from a reference pathway through KEGG orthologs, so not all of it need apply to this organism.
Class: Metabolism > Carbohydrate metabolism

Reactions:
  Propenoyl-CoA <=> 3-Hydroxypropionyl-CoA. 3-Hydroxypropionyl-CoA <=> Propenoyl-CoA + H2O (R03045, EC 4.2.1.17). Catalysed by 3-hydroxyacyl-CoA dehydrogenase / enoyl-CoA hydratase / 3-hydroxybutyryl-CoA epimerase: CIK05_09250.
  3-Oxopropanoate => Acetyl-CoA. 3-Oxopropanoate + CoA + NAD+ <=> Acetyl-CoA + CO2 + NADH + H+ (R00705, EC 1.2.1.18, 1.2.1.27). Catalysed by malonate-semialdehyde dehydrogenase (acetylating) / methylmalonate-semialdehyde dehydrogenase: mmsA (CIK05_04075).
  3-Oxopropanoate => Acetyl-CoA. 3-Oxopropanoate + CoA + NADP+ <=> Acetyl-CoA + CO2 + NADPH + H+ (R00706, EC 1.2.1.18). Catalysed by malonate-semialdehyde dehydrogenase (acetylating) / methylmalonate-semialdehyde dehydrogenase: mmsA.
  Propanoyl-CoA => (S)-Methylmalonyl-CoA. ATP + Propanoyl-CoA + HCO3- <=> ADP + Orthophosphate + (S)-Methylmalonyl-CoA (R01859, EC 6.4.1.3). Catalysed by propionyl-CoA carboxylase beta subunit: CIK05_15740.
  Oxaloacetate + Propanoyl-CoA <=> 2-Methylcitrate. 2-Methylcitrate + CoA <=> Propanoyl-CoA + Oxaloacetate + H2O (R00931, EC 2.3.3.5). Catalysed by 2-methylcitrate synthase: CIK05_06295.
  2-Methylcitrate => (Z)-But-2-ene-1,2,3-tricarboxylate. 2-Methylcitrate <=> (Z)-But-2-ene-1,2,3-tricarboxylate + H2O (R04424, EC 4.2.1.79). Catalysed by 2-methylcitrate dehydratase: CIK05_06305.
  (Z)-But-2-ene-1,2,3-tricarboxylate <=> (2S,3R)-3-Hydroxybutane-1,2,3-tricarboxylate. (2S,3R)-3-Hydroxybutane-1,2,3-tricarboxylate <=> (Z)-But-2-ene-1,2,3-tricarboxylate + H2O (R04425, EC 4.2.1.99). Catalysed by aconitate hydratase A / 2-methylisocitrate dehydratase: CIK05_04705.
  (2S,3R)-3-Hydroxybutane-1,2,3-tricarboxylate <=> Succinate. (2S,3R)-3-Hydroxybutane-1,2,3-tricarboxylate <=> Pyruvate + Succinate (R00409, EC 4.1.3.30). Catalysed by methylisocitrate lyase: prpB (CIK05_06300).
  Propanoyl-CoA <=> Propionyladenylate. Propionyladenylate + CoA <=> AMP + Propanoyl-CoA (R00926, EC 6.2.1.1). Catalysed by acetyl-CoA synthetase: acs (CIK05_13885).
  Propionyladenylate <=> Propanoate. ATP + Propanoate <=> Diphosphate + Propionyladenylate (R01354, EC 6.2.1.1). Catalysed by acetyl-CoA synthetase: acs.
  Thiamin diphosphate + 2-Oxobutanoate => 2-(alpha-Hydroxypropyl)thiamine diphosphate. 2-Oxobutanoate + Thiamin diphosphate <=> 2-(alpha-Hydroxypropyl)thiamine diphosphate + CO2 (R10996, EC 1.2.4.4). Catalysed by 2-oxoisovalerate dehydrogenase E1 component subunit alpha: CIK05_03645; 2-oxoisovalerate dehydrogenase E1 component subunit beta: CIK05_03650; 2-oxoisovalerate dehydrogenase E1 component: CIK05_08955.
  2-(alpha-Hydroxypropyl)thiamine diphosphate + Enzyme N6-(lipoyl)lysine <=> Enzyme N6-(S-propyldihydrolipoyl)lysine + Thiamin diphosphate (R10997, EC 1.2.4.4). Catalysed by 2-oxoisovalerate dehydrogenase E1 component subunit alpha: CIK05_03645; 2-oxoisovalerate dehydrogenase E1 component subunit beta: CIK05_03650; 2-oxoisovalerate dehydrogenase E1 component: CIK05_08955.
  Enzyme N6-(dihydrolipoyl)lysine => Enzyme N6-(lipoyl)lysine. Enzyme N6-(dihydrolipoyl)lysine + NAD+ <=> Enzyme N6-(lipoyl)lysine + NADH + H+ (R07618, EC 1.8.1.4). Catalysed by dihydrolipoyl dehydrogenase: lpdA (CIK05_04840), lpdA (CIK05_13205).
  beta-Alanine <=> 3-Oxopropanoate. beta-Alanine + 2-Oxoglutarate <=> 3-Oxopropanoate + L-Glutamate (R00908, EC 2.6.1.19). Catalysed by 4-aminobutyrate aminotransferase / (S)-3-amino-2-methylpropionate transaminase / 5-aminovalerate transaminase: CIK05_15140.
  Acetyl-CoA => Malonyl-CoA. ATP + Acetyl-CoA + HCO3- <=> ADP + Orthophosphate + Malonyl-CoA (R00742, EC 6.4.1.2). Catalysed by acetyl-CoA carboxylase, biotin carboxylase subunit: accC (CIK05_15745).
  (S)-Methylmalonate semialdehyde => Propanoyl-CoA. (S)-Methylmalonate semialdehyde + CoA + NAD+ <=> Propanoyl-CoA + CO2 + NADH + H+ (R00935, EC 1.2.1.27). Catalysed by malonate-semialdehyde dehydrogenase (acetylating) / methylmalonate-semialdehyde dehydrogenase: mmsA.
  Succinate <=> Succinyl-CoA. ATP + Succinate + CoA <=> ADP + Orthophosphate + Succinyl-CoA (R00405, EC 6.2.1.5). Catalysed by succinyl-CoA synthetase alpha subunit: CIK05_15570; succinyl-CoA synthetase beta subunit: CIK05_15565.

Modules complete in this genome:
  Methylcitrate cycle (M00982)
